Pathway: Chemical carcinogenesis - receptor activation - Pan troglodytes (chimpanzee)
KEGG pathway ptr05207
Organism: Pan troglodytes (chimpanzee) (Eukaryotes > Animals > Mammals > Primates)
The steps and any description are KEGG's general ones. This genome's genes are matched to them by orthology.
Class: Human Diseases > Cancer: overview

Carcinogenesis is a multistage process that consists of initiation, promotion, and progression stages. Chemicals or environmental factors may act at any of these stages to induce and/or enhance the carcinogenic process. Based on their mode-of-action, carcinogens can be classified as genotoxic or non-genotoxic. Genotoxic agent begins their action at the deoxyribonucleic acid (DNA) level, causing DNA damage through several mechanisms. Non-genotoxic carcinogens are chemicals that cause the development of tumors through multiple non-genotoxic events and epigenetic alterations without direct interaction with DNA. One non-genotoxic mechanism involves receptor activation. Biological mechanisms involving receptor activation fall into two broad categories: (i) those that involve cell surface receptors and some intracellular receptors that activate signal transduction pathways, resulting in biological responses, including gene transcription, and (ii) those that involve intracellular receptors that translocate into the nucleus and act as transcription factors regulating gene expression. Both classes of receptors can be involved in mechanisms of carcinogenesis.

Interactions and regulation (reference wiring, genes placed by orthology)
- Nicotine activates CHRNA7, CHRNA4/CHRNB2, CHRNA3/CHRNB4 and CHRNA3/CHRNB2.
- CHRNA4/CHRNB2 activates JAK2.
- JAK2 activates STAT3.
- STAT3 induces expression of IKBKE and CCND1.
- CHRNA7 activates ARRB1/ARRB2 and JAK2.
- ARRB1/ARRB2 activates SRC.
- SRC activates RAF1.
- RAF1 activates RB1.
- RB1 has lost its interaction with E2F1.
- E2F1 induces expression of BIRC5, XIAP, CDC6 and CDC25A.
- 4-(N-Nitrosomethylamino)-1-(3-pyridyl)-1-butanone activates CHRNA7, CHRNA4/CHRNB2, CHRNA3/CHRNB4 and CHRNA3/CHRNB2.
- N'-Nitrosonornicotine activates CHRNA7, CHRNA4/CHRNB2, CHRNA3/CHRNB4 and CHRNA3/CHRNB2.
- Calcium cation activates PIK3CD group (PIK3CD, PIK3CA, PIK3CB, PIK3R2, PIK3R3, PIK3R1) and HRAS/KRAS/NRAS.
- PIK3CD group activates Phosphatidylinositol-3,4,5-trisphosphate.
- Phosphatidylinositol-3,4,5-trisphosphate activates AKT3/AKT2/AKT1.
- AKT3/AKT2/AKT1 activates MTOR, NFKB1/RELA and BIRC5.
- HRAS/KRAS/NRAS activates RAF1.
- RAF1 activates MAP2K1/MAP2K2/100611792 [MAP2K2] by phosphorylation.
- MAP2K1/MAP2K2/100611792 [MAP2K2] activates MAPK3/MAPK1 by phosphorylation.
- MAPK3/MAPK1 activates FOS, JUN, MYC and BCL2.
- Serotonin indirectly activates PRKCB/PRKCA/PRKCG.
- PRKCB/PRKCA/PRKCG activates RAF1.
- Bombesin indirectly activates PRKCB/PRKCA/PRKCG.
- L-Adrenaline activates ADRB1/ADRB2/ADRB3.
- ADRB1/ADRB2/ADRB3 activates GNAS/104003639 [GNAS] and GNAI3/GNAI1/GNAI2.
- GNAI3/GNAI1/GNAI2 activates PIK3CD group.
- AKT3/AKT2/AKT1 inhibits BAD by phosphorylation.
- GNAS/104003639 [GNAS] activates ADCY1 group (ADCY1, ADCY2, ADCY3, ADCY4, ADCY5, ADCY6, ADCY7, ADCY8, ADCY9).
- ADCY1 group activates 3',5'-Cyclic AMP.
- 3',5'-Cyclic AMP activates PRKACA group (PRKACA, PRKY, PRKACB, PRKACG, PRKX).
- PRKACA group activates CREB1 group (CREB1, ATF2, ATF4, CREB3L1, CREB3L4, CREB3, CREB3L3, CREB3L2, CREB5, ATF6B) by phosphorylation.
- L-Noradrenaline activates ADRB1/ADRB2/ADRB3.
- Nicotine activates ADRB1/ADRB2/ADRB3 and CHRNA9.
- CHRNA9 activates PIK3CD group.
- PIK3CD group activates RPS6KA3 group (RPS6KA3, RPS6KA1, RPS6KA2, RPS6KA6).
- AKT3/AKT2/AKT1 activates ESR1/ESR2 by phosphorylation.
- RPS6KA3 group activates ESR1/ESR2.
- 4-(N-Nitrosomethylamino)-1-(3-pyridyl)-1-butanone activates ADRB1/ADRB2/ADRB3 and CHRNA9.
- Bisphenol A activates ESR1/ESR2.
- ESR1/ESR2 activates SRC.
- SRC activates HRAS/KRAS/NRAS.
- MAPK3/MAPK1 activates ESR1/ESR2 by phosphorylation.
- Estradiol-17beta activates ESR1/ESR2.
- Bisphenol A activates EGFR.
- EGFR activates GRB2.
- GRB2 activates SOS2/SOS1.
- SOS2/SOS1 activates HRAS/KRAS/NRAS.
- The complex of VDR/FOS/JUN + ESR1/ESR2 induces expression of CHRNA9 and CCND3.
- Arsenite/Sodium arsenite activates EGFR.
- EGFR activates PIK3CD group.
- AKT3/AKT2/AKT1 indirectly activates MTOR.
- MTOR inhibits EIF4EBP1 by phosphorylation.
- MTOR activates RPS6KB1/RPS6KB2 by phosphorylation.
- Progesterone activates PAQR7/PAQR8/PAQR5, PGR and AR.
- PAQR7/PAQR8/PAQR5 activates PIK3CD group.
- Medroxyprogesterone acetate activates PAQR7/PAQR8/PAQR5, the complex of PGR + SRC, PGR and AR.
- The complex of PGR + SRC activates PIK3CD group and GRB2.
- MIR141 inhibits STAT5A/STAT5B.
- MIR29C group (MIR29C, MIR29A, MIR29B-1, MIR29B-2) inhibits KLF4.
- PGR induces expression of CCND1, TNFSF11, STAT5A/STAT5B, BCL6, KLF5/745383 [KLF5], KLF4, WNT1, NOTCH2 and JAG1.
- PGR represses expression of MIR141 and MIR29C group.
- ESR1/ESR2 induces expression of EGF, FGF8 group (FGF8, FGF1, FGF13, FGF3, FGF22, FGF21, FGF12, FGF5, FGF10, FGF17, FGF16, FGF2, FGF14, FGF18, FGF20, FGF9, FGF7, FGF23, FGF6, FGF19, FGF4, FGF11) and DLL4/DLL1/DLL3.
- AR represses expression of MIRLET7A-3 group (MIRLET7A-3, MIRLET7C, MIRLET7D, MIRLET7E, MIRLET7I, MIRLET7B, MIRLET7G, MIRLET7A-1, MIRLET7F-1, MIRLET7A-2, MIRLET7F-2, MIR98).
- 2,3,7,8-Tetrachlorodibenzodioxin activates AHR.
- Benzo[a]pyrene activates AHR.
- Hexachlorobenzene activates AHR.
- 3,3',4,4',5-Pentachlorobiphenyl activates AHR.
- DDT activates NR1I3.
- The complex of AHR + ARNT induces expression of CYP1A1, CYP1B1, EPHX1 group (EPHX1, EPHX2, EPHX3, EPHX4), GSTA1 group (GSTA1, GSTO1, GSTO2, GSTM4, GSTM3, MGST3, GSTT2B, GSTA2, GSTA3, GSTA4, MGST2, MGST1, GSTA5, GSTM2, GSTM5, GSTM1, 100611839 [GST], 107966203 [GST], 107970767 [GST], 107972616 [GST], 112206707 [GST], 112206709 [GST], 470264 [GST], 472094 [GST], 748759 [GST]), UGT2B4 group (UGT2B4, UGT2B7, UGT2A3, UGT2A2, 100611992 [UGT], 107971404 [UGT], 107973969 [UGT], 129143733 [UGT], 461287 [UGT], 461289 [UGT], 471217 [UGT], 471219 [UGT], 743607 [UGT]) and CYP2B6/456052 [CYP2B6].
- Bis(2-ethylhexyl)phthalate activates PPARA.
- Di(2-ethylhexyl) adipate activates PPARA.
- Nafenopin activates PPARA.
- Clofibrate activates PPARA.
- Phenobarbital activates NR1I3.
- Gemfibrozil activates PPARA.
- Trichloroacetate activates PPARA.
- The complex of NR1I3 + RXRA/RXRB/RXRG induces expression of CYP2B6/456052 [CYP2B6], CYP3A4 and CYP1A1/CYP1A2.
- PPARA binds RXRA/RXRB/RXRG.

Genes
- 100611992: UDP-glucuronosyltransferase 2B11 [K00699; EC 2.4.1.17]
- 107971404: UDP-glucuronosyltransferase 1A5-like [K00699; EC 2.4.1.17]
- 107973969: UDP-glucuronosyltransferase 1-3 isoform X2 [K00699; EC 2.4.1.17]
- 129143733: UDP-glucuronosyltransferase 2B11 [K00699; EC 2.4.1.17]
- UGT2B4 (461285): UDP-glucuronosyltransferase 2B4 isoform X1 [K00699; EC 2.4.1.17]
- 461287: UDP-glucuronosyltransferase 2B10 isoform X1 [K00699; EC 2.4.1.17]
- 461289: UDP-glucuronosyltransferase 2B15 isoform X1 [K00699; EC 2.4.1.17]
- 471217: UDP-glucuronosyltransferase 2B11 isoform X1 [K00699; EC 2.4.1.17]
- UGT2B7 (471218): UDP-glucuronosyltransferase 2B7 [K00699; EC 2.4.1.17]
- 471219: UDP-glucuronosyltransferase 2B10 isoform X1 [K00699; EC 2.4.1.17]
- UGT2A3 (471220): UDP-glucuronosyltransferase 2A3 isoform X2 [K00699; EC 2.4.1.17]
- UGT2A2 (742890): UDP-glucuronosyltransferase 2A2 isoform X3 [K00699; EC 2.4.1.17]
- 743607: UDP-glucuronosyltransferase 2B17 [K00699; EC 2.4.1.17]
- GSTA1 (100611543): glutathione S-transferase A1 isoform X2 [K00799; EC 2.5.1.18]
- 100611839: glutathione S-transferase A3-like [K00799; EC 2.5.1.18]
- 107966203: glutathione S-transferase theta-2B [K00799; EC 2.5.1.18]
- 107970767: glutathione S-transferase omega-1-like [K00799; EC 2.5.1.18]
- 107972616: uncharacterized protein LOC107972616 isoform X1 [K00799; EC 2.5.1.18]
- 112206707: glutathione S-transferase theta-4 [K00799; EC 2.5.1.18]
- 112206709: glutathione S-transferase theta-4-like isoform X1 [K00799; EC 2.5.1.18]
- GSTO1 (450719): glutathione S-transferase omega-1 [K00799; EC 2.5.1.18]
- GSTO2 (450720): glutathione S-transferase omega-2 [K00799; EC 2.5.1.18]
- GSTM4 (457094): glutathione S-transferase Mu 4 isoform X6 [K00799; EC 2.5.1.18]
- GSTM3 (457128): glutathione S-transferase Mu 3 [K00799; EC 2.5.1.18]
- MGST3 (457477): microsomal glutathione S-transferase 3 [K00799; EC 2.5.1.18]
- GSTT2B (458962): glutathione S-transferase theta-2 [K00799; EC 2.5.1.18]
- GSTA2 (462769): glutathione S-transferase A2 [K00799; EC 2.5.1.18]
- GSTA3 (462770): glutathione S-transferase A3 isoform X1 [K00799; EC 2.5.1.18]
- GSTA4 (462771): glutathione S-transferase A4 [K00799; EC 2.5.1.18]
- 470264: glutathione S-transferase theta-1 isoform X2 [K00799; EC 2.5.1.18]
- 472094: glutathione S-transferase Mu 2-like [K00799; EC 2.5.1.18]
- MGST2 (737085): microsomal glutathione S-transferase 2 isoform X1 [K00799; EC 2.5.1.18]
- MGST1 (740580): microsomal glutathione S-transferase 1 [K00799; EC 2.5.1.18]
- GSTA5 (741887): glutathione S-transferase A5 [K00799; EC 2.5.1.18]
- GSTM2 (744182): glutathione S-transferase Mu 2 [K00799; EC 2.5.1.18]
- GSTM5 (745685): glutathione S-transferase Mu 5 isoform X1 [K00799; EC 2.5.1.18]
- GSTM1 (745723): glutathione S-transferase Mu 1 [K00799; EC 2.5.1.18]
- 748759: glutathione S-transferase theta-4-like isoform X1 [K00799; EC 2.5.1.18]
- PIK3CD (457922): phosphatidylinositol 4,5-bisphosphate 3-kinase catalytic subunit delta isoform isoform X1 [K00922; EC 2.7.1.153]
- PIK3CA (460858): phosphatidylinositol 4,5-bisphosphate 3-kinase catalytic subunit alpha isoform [K00922; EC 2.7.1.153]
- PIK3CB (471079): phosphatidylinositol 4,5-bisphosphate 3-kinase catalytic subunit beta isoform isoform X1 [K00922; EC 2.7.1.153]
- EPHX1 (457777): epoxide hydrolase 1 isoform X2 [K01253; EC 3.3.2.9]
- BAD (100615623): bcl2-associated agonist of cell death [K02158]
- BCL2 (738409): apoptosis regulator Bcl-2 isoform X1 [K02161]
- CDC6 (468234): cell division control protein 6 [K02213]
- NFKB1 (461406): nuclear factor NF-kappa-B p105 subunit isoform X3 [K02580]
- PIK3R2 (455855): phosphatidylinositol 3-kinase regulatory subunit beta [K02649]
- PIK3R3 (456565): phosphatidylinositol 3-kinase regulatory subunit gamma isoform X2 [K02649]
- PIK3R1 (461836): phosphatidylinositol 3-kinase regulatory subunit alpha isoform X2 [K02649]
- PRKCB (453993): protein kinase C beta type isoform X2 [K02677, K19662; EC 2.7.11.13, 2.7.11.13]
- PRKCA (454832): protein kinase C alpha type isoform X2 [K02677; EC 2.7.11.13]
- PRKCG (456276): protein kinase C gamma type [K02677, K19663; EC 2.7.11.13, 2.7.11.13]
- HRAS (466302): GTPase HRas isoform X1 [K02833]
- SOS2 (452897): son of sevenless homolog 2 isoform X1 [K03099]
- SOS1 (459171): son of sevenless homolog 1 isoform X2 [K03099]
- WNT1 (742674): proto-oncogene Wnt-1 [K03209]
- 100608599: LOW QUALITY PROTEIN: heat shock protein HSP 90-alpha [K04079]
- 107968084: heat shock protein HSP 90-beta-like [K04079]
- HSP90AB1 (737497): heat shock protein HSP 90-beta [K04079]
- HSP90AA1 (743883): heat shock protein HSP 90-alpha [K04079]
- ADRB1 (466206): beta-1 adrenergic receptor [K04141]
- ADRB2 (471690): beta-2 adrenergic receptor [K04142]
- ADRB3 (464113): beta-3 adrenergic receptor [K04143]
- CACNA1A (455766): voltage-dependent P/Q-type calcium channel subunit alpha-1A isoform X1 [K04344]
- PRKACA (107966260): cAMP-dependent protein kinase catalytic subunit alpha isoform X1 [K04345; EC 2.7.11.11]
- PRKY (449495): protein kinase, X-linked [K04345; EC 2.7.11.11]
- PRKACA (455776): protein kinase, cAMP-dependent, catalytic, alpha [K04345; EC 2.7.11.11]
- PRKACB (469367): cAMP-dependent protein kinase catalytic subunit beta isoform X11 [K04345; EC 2.7.11.11]
- PRKACG (472944): cAMP-dependent protein kinase catalytic subunit gamma [K04345; EC 2.7.11.11]
- PRKX (751063): cAMP-dependent protein kinase catalytic subunit PRKX-like; K04345 protein kinase A [K04345; EC 2.7.11.11]
- EGF (461435): pro-epidermal growth factor isoform X3 [K04357]
- FGF8 (101056934): fibroblast growth factor 8 isoform X1 [K04358]
- FGF1 (462158): fibroblast growth factor 1 isoform X1 [K04358]
- FGF13 (465886): fibroblast growth factor 13 [K04358]
- FGF3 (466693): fibroblast growth factor 3 [K04358]
- FGF22 (468631): fibroblast growth factor 22 isoform X2 [K04358]
- FGF21 (468948): fibroblast growth factor 21 [K04358]
- FGF12 (471041): fibroblast growth factor 12 [K04358]
- FGF5 (471190): fibroblast growth factor 5 [K04358]
- FGF10 (471553): fibroblast growth factor 10 [K04358]
- FGF17 (472708): fibroblast growth factor 17 isoform X1 [K04358]
- FGF16 (473676): fibroblast growth factor 16 [K04358]
- FGF2 (641462): fibroblast growth factor 2 [K04358, K18497]
- FGF14 (739338): fibroblast growth factor 14 [K04358]
- FGF18 (739611): fibroblast growth factor 18 [K04358]
- FGF20 (739665): fibroblast growth factor 20 [K04358]
- FGF9 (744731): fibroblast growth factor 9 [K04358]
- FGF7 (744975): fibroblast growth factor 7 [K04358]
- FGF23 (747164): fibroblast growth factor 23 [K04358]
- FGF6 (747181): fibroblast growth factor 6 [K04358]
- FGF19 (747710): fibroblast growth factor 19 [K04358]
- FGF4 (747727): fibroblast growth factor 4 [K04358]
- FGF11 (748965): fibroblast growth factor 11 [K04358]
- EGFR (463415): epidermal growth factor receptor isoform X2 [K04361; EC 2.7.10.1]
- GRB2 (737245): growth factor receptor-bound protein 2 [K04364]
- RAF1 (460182): RAF proto-oncogene serine/threonine-protein kinase isoform X2 [K04366; EC 2.7.11.1]
- MAP2K1 (450188): dual specificity mitogen-activated protein kinase kinase 1 [K04368; EC 2.7.12.2]
- 100611792: dual specificity mitogen-activated protein kinase kinase 2-like [K04369; EC 2.7.12.2]
- MAP2K2 (456390): dual specificity mitogen-activated protein kinase kinase 2 isoform X1 [K04369; EC 2.7.12.2]
- MAPK3 (454037): mitogen-activated protein kinase 3 isoform X1 [K04371; EC 2.7.11.24]
- MAPK1 (458680): mitogen-activated protein kinase 1 [K04371; EC 2.7.11.24]
- RPS6KA3 (450110): ribosomal protein S6 kinase alpha-3 isoform X1 [K04373; EC 2.7.11.1]
- RPS6KA1 (456664): ribosomal protein S6 kinase alpha-1 isoform X5 [K04373; EC 2.7.11.1]
- RPS6KA2 (463127): ribosomal protein S6 kinase alpha-2 isoform X1 [K04373; EC 2.7.11.1]
- RPS6KA6 (743327): ribosomal protein S6 kinase alpha-6 isoform X1 [K04373; EC 2.7.11.1]
- ATF4 (744513): cyclic AMP-dependent transcription factor ATF-4 [K04374]
- MYC (464393): myc proto-oncogene protein [K04377]
- FOS (453047): proto-oncogene c-Fos [K04379]
- ARRB1 (451424): beta-arrestin-1 isoform X1 [K04439]
- ARRB2 (454450): beta-arrestin-2 isoform X2 [K04439]
- JAK2 (464979): tyrosine-protein kinase JAK2 isoform X1 [K04447; EC 2.7.10.2]
- JUN (456893): transcription factor AP-1 [K04448]
- ATF2 (101059354): cyclic AMP-dependent transcription factor ATF-2 [K04450]
- ATF2 (739083): activating transcription factor 2 [K04450]
- AKT3 (100609583): RAC-gamma serine/threonine-protein kinase [K04456; EC 2.7.11.1]
- AKT2 (456035): RAC-beta serine/threonine-protein kinase isoform X4 [K04456; EC 2.7.11.1]
- AKT1 (740898): RAC-alpha serine/threonine-protein kinase isoform X1 [K04456; EC 2.7.11.1]
- CCND1 (747442): G1/S-specific cyclin-D1 [K04503]
- GNAI3 (457093): guanine nucleotide-binding protein G(k) subunit alpha [K04630]
- GNAI1 (472425): guanine nucleotide-binding protein G(i) subunit alpha-1 isoform X1 [K04630]
- GNAI2 (744773): guanine nucleotide-binding protein G(i) subunit alpha-2 [K04630]
- 104003639: neuroendocrine secretory protein 55 [K04632]
- GNAS (469986): guanine nucleotide-binding protein G(s) subunit alpha isoform X5 [K04632]
- RPS6KB1 (468426): ribosomal protein S6 kinase beta-1 isoform X1 [K04688; EC 2.7.11.1]
- RPS6KB2 (746903): ribosomal protein S6 kinase beta-2 [K04688; EC 2.7.11.1]
- STAT3 (454682): signal transducer and activator of transcription 3 isoform X8 [K04692]
- XIAP (473765): E3 ubiquitin-protein ligase XIAP [K04725; EC 2.3.2.27]
- RELA (466665): transcription factor p65 [K04735]
- CHRNA3 (100608170): neuronal acetylcholine receptor subunit alpha-3 [K04805]
- CHRNA4 (469999): neuronal acetylcholine receptor subunit alpha-4 precursor [K04806]
- CHRNA7 (467639): neuronal acetylcholine receptor subunit alpha-7 isoform X1 [K04809]
- CHRNA9 (471396): neuronal acetylcholine receptor subunit alpha-9 [K04810]
- CHRNB2 (740303): neuronal acetylcholine receptor subunit beta-2 [K04813]
- CHRNB4 (453570): neuronal acetylcholine receptor subunit beta-4 isoform X1 [K04815]
- CACNA1B (464893): voltage-dependent N-type calcium channel subunit alpha-1B isoform X1 [K04849]
- CACNA1C (466914): calcium channel, voltage-dependent, L type, alpha 1C subunit [K04850]
- CACNA1C (466915): voltage-dependent L-type calcium channel subunit alpha-1C isoform X1 [K04850]
- CACNA1D (460447): voltage-dependent L-type calcium channel subunit alpha-1D isoform X1 [K04851]
- CACNA1F (465629): calcium channel, voltage-dependent, L type, alpha 1F subunit [K04853]
- CACNA1F (740711): voltage-dependent L-type calcium channel subunit alpha-1F [K04853]
- CACNA1S (469635): voltage-dependent L-type calcium channel subunit alpha-1S isoform X1 [K04857]
- VEGFA (736875): vascular endothelial growth factor A isoform X1 [K05448]
- TNFSF11 (467353): tumor necrosis factor ligand superfamily member 11 [K05473]
- SRC (458229): proto-oncogene tyrosine-protein kinase Src isoform X1 [K05704; EC 2.7.10.2]
- CREB1 (459901): cyclic AMP-responsive element-binding protein 1 isoform X1 [K05870]
- DLL4 (453344): delta-like protein 4 [K06051]
- DLL1 (465121): delta-like protein 1 isoform X2 [K06051]
- DLL3 (736571): delta-like protein 3 isoform X2 [K06051]
- JAG1 (748073): protein jagged-1 [K06052]
- RB1 (452715): retinoblastoma-associated protein isoform X2 [K06618]
- CDC25A (460341): M-phase inducer phosphatase 1 isoform X3 [K06645; EC 3.1.3.48]
- MTOR (457945): serine/threonine-protein kinase mTOR isoform X1 [K07203; EC 2.7.11.1]
- EIF4EBP1 (464114): eukaryotic translation initiation factor 4E-binding protein 1 [K07205]
- IKBKE (742813): inhibitor of nuclear factor kappa-B kinase subunit epsilon isoform X1 [K07211; EC 2.7.11.10]
- PPARA (458910): peroxisome proliferator-activated receptor alpha [K07294]
- CYP1A1 (453744): cytochrome P450 1A1 [K07408; EC 1.14.14.1]
- CYP1A2 (735881): cytochrome P450 1A2 [K07409; EC 1.14.14.1]
- CYP1B1 (459163): cytochrome P450 1B1 [K07410; EC 1.14.14.1]
- KRAS (473387): GTPase KRas isoform X1 [K07827]
- NRAS (742713): GTPase NRas [K07828]
- ADCY1 (463392): adenylate cyclase type 1 [K08041; EC 4.6.1.1]
- ADCY2 (100608010): adenylate cyclase type 2 isoform X1 [K08042; EC 4.6.1.1]
- ADCY3 (459070): adenylate cyclase type 3 isoform X1 [K08043; EC 4.6.1.1]
- ADCY4 (452819): adenylate cyclase type 4 isoform X1 [K08044; EC 4.6.1.1]
- ADCY5 (470905): adenylate cyclase type 5 isoform X1 [K08045; EC 4.6.1.1]
- ADCY6 (451866): adenylate cyclase type 6 [K08046; EC 4.6.1.1]
- ADCY7 (473278): adenylate cyclase type 7 isoform X1 [K08047; EC 4.6.1.1]
- ADCY8 (464400): adenylate cyclase type 8 isoform X1 [K08048; EC 4.6.1.1]
- ADCY9 (453869): adenylate cyclase type 9 isoform X1 [K08049; EC 4.6.1.1]
- RXRA (464834): retinoic acid receptor RXR-alpha isoform X1 [K08524]
- RXRB (462601): retinoic acid receptor RXR-beta isoform X2 [K08525]
- RXRG (457476): retinoic acid receptor RXR-gamma isoform X2 [K08526]
- VDR (451858): vitamin D3 receptor isoform X1 [K08539]
- NR1I3 (458014): nuclear receptor subfamily 1 group I member 3 [K08541]
- ESR1 (463079): estrogen receptor isoform X2 [K08550]
- ESR2 (452964): estrogen receptor beta isoform X1 [K08551]
- PGR (451502): progesterone receptor [K08556]
- AR (747460): androgen receptor [K08557]
- EPHX2 (464074): bifunctional epoxide hydrolase 2 isoform X2 [K08726; EC 3.3.2.10, 3.1.3.76]
- BIRC5 (455276): baculoviral IAP repeat-containing protein 5 [K08731]
- CREB5 (463318): cyclic AMP-responsive element-binding protein 5 isoform X4 [K09047]
- CREB3L1 (451704): cyclic AMP-responsive element-binding protein 3-like protein 1 [K09048]
- CREB3L4 (457341): cyclic AMP-responsive element-binding protein 3-like protein 4 isoform X1 [K09048]
- CREB3 (465081): cyclic AMP-responsive element-binding protein 3 [K09048]
- CREB3L3 (468672): cyclic AMP-responsive element-binding protein 3-like protein 3 isoform X3 [K09048]
- CREB3L2 (738928): cyclic AMP-responsive element-binding protein 3-like protein 2 isoform X1 [K09048]
- ATF6B (107975108): cyclic AMP-dependent transcription factor ATF-6 beta isoform X1 [K09049]
- AHR (463278): aryl hydrocarbon receptor isoform X2 [K09093]
- ARNT (457279): aryl hydrocarbon receptor nuclear translocator isoform X5 [K09097]
- KLF5 (452597): Krueppel-like factor 5 isoform X1 [K09206]
- 745383: krueppel-like factor 5 [K09206]
- HSP90B1 (452187): endoplasmin precursor [K09487]
- 457015: LOW QUALITY PROTEIN: endoplasmin-like [K09487]
- CCND3 (462689): G1/S-specific cyclin-D3 isoform X1 [K10152]
- STAT5A (454681): signal transducer and activator of transcription 5A isoform X1 [K11223]
- STAT5B (454679): signal transducer and activator of transcription 5B isoform X1 [K11224]
- KPNB1 (455176): importin subunit beta-1 [K14293]
- KPNA6 (456709): importin subunit alpha-7 [K15042]
- KPNA5 (462963): importin subunit alpha-6 isoform X1 [K15042]
- KPNA2 (100612155): importin subunit alpha-1 [K15043]
- KPNA7 (463566): importin subunit alpha-8 [K15043]
- BCL6 (460926): B-cell lymphoma 6 protein [K15618]
- 104001457: prostaglandin E synthase 3-like isoform X1 [K15730; EC 5.3.99.3]
- 112204098: prostaglandin E synthase 3-like isoform X1 [K15730; EC 5.3.99.3]
- PTGES3 (746021): prostaglandin E synthase 3 [K15730; EC 5.3.99.3]
- MIRLET7A-3 (100316033): ptr-let-7a [K16980]
- MIRLET7C (100316034): ptr-let-7c [K16980]
- MIRLET7D (100316035): ptr-let-7d [K16980]
- MIRLET7E (100316036): ptr-let-7e [K16980]
- MIRLET7I (100316037): ptr-let-7i [K16980]
- MIRLET7B (100316306): ptr-let-7b [K16980]
- MIRLET7G (100316307): ptr-let-7g [K16980]
- MIRLET7A-1 (100316361): ptr-let-7a [K16980]
- MIRLET7F-1 (100316362): ptr-let-7f [K16980]
- MIRLET7A-2 (100316420): ptr-let-7a [K16980]
- MIRLET7F-2 (100316421): ptr-let-7f [K16980]
- MIR98 (751899): ptr-miR-98 [K16980]
- MIR29C (100316129): ptr-miR-29c [K16995]
- MIR29A (751893): ptr-miR-29a [K16995]
- MIR29B-1 (751903): ptr-miR-29b [K16995]
- MIR29B-2 (751904): ptr-miR-29b [K16995]
- MIR141 (100316374): ptr-miR-141 [K17018]
- E2F1 (107969994): transcription factor E2F1 [K17454]
- CYP3A4 (463582): cytochrome P450 family 3 subfamily A member 4 [K17689; EC 1.14.13.32, 1.14.14.55, 1.14.14.56, 1.14.14.57, 1.14.14.73, 1.14.14.-]
- CYP2B6 (104003379): cytochrome P450 2B6 [K17709; EC 1.14.14.-]
- 456052: LOW QUALITY PROTEIN: cytochrome P450 2B6-like [K17709; EC 1.14.14.-]
- AIP (451371): AH receptor-interacting protein [K17767]
- AIPL1 (468171): AH receptor-interacting protein [K17767]
- KLF4 (464640): Krueppel-like factor 4 isoform X1 [K17846]
- NOTCH2 (457173): neurogenic locus notch homolog protein 2 isoform X1 [K20994]
- EPHX3 (455793): epoxide hydrolase 3 [K22368; EC 3.3.2.10]
- EPHX4 (739732): epoxide hydrolase 4 [K22369; EC 3.3.-.-]
- KPNA3 (452722): importin subunit alpha-4 isoform X2 [K23583]
- KPNA4 (470982): importin subunit alpha-3 [K23583]
- KPNA1 (460631): importin subunit alpha-5 [K23940]
- PAQR7 (735794): membrane progestin receptor alpha [K25039]
- PAQR8 (472031): membrane progestin receptor beta [K25040]
- PAQR5 (748538): membrane progestin receptor gamma [K25041]
